UMP biosynthesis via de novo pathway in Enterococcus rivorum

Class: Pyrimidine metabolism. Proteins placed by automatic annotation (unreviewed entries).

Sub-pathway: (S)-dihydroorotate from bicarbonate
Step 1 of 3: carbamoyl-phosphate synthase (glutamine-hydrolyzing) (EC 6.3.5.5); glutaminase (EC 3.5.1.2). Genes: carA (BCR26_13770, A0A1E5KWH2)
  hydrogencarbonate + L-glutamine + 2 ATP + H2O = carbamoyl phosphate + L-glutamate + 2 ADP + phosphate + 2 H(+) [RHEA:18633]
  L-glutamine + H2O = L-glutamate + NH4(+) [RHEA:15889]
Step 1 of 3: carbamoyl-phosphate synthase (glutamine-hydrolyzing) (EC 6.3.5.5); carbamoyl-phosphate synthase (ammonia) (EC 6.3.4.16). Genes: carB (BCR26_13765, A0A1E5KWG7)
  hydrogencarbonate + L-glutamine + 2 ATP + H2O = carbamoyl phosphate + L-glutamate + 2 ADP + phosphate + 2 H(+) [RHEA:18633]
  hydrogencarbonate + NH4(+) + 2 ATP = carbamoyl phosphate + 2 ADP + phosphate + 2 H(+) [RHEA:18029]
Step 2 of 3: aspartate carbamoyltransferase (EC 2.1.3.2). Genes: pyrB (BCR26_13780, A0A1E5KWJ3)
  carbamoyl phosphate + L-aspartate = N-carbamoyl-L-aspartate + phosphate + H(+) [RHEA:20013]
Step 3 of 3: dihydroorotase (EC 3.5.2.3). Genes: pyrC (BCR26_13775, A0A1E5KWS0)
  (S)-dihydroorotate + H2O = N-carbamoyl-L-aspartate + H(+) [RHEA:24296]

Sub-pathway: orotate from (S)-dihydroorotate (NAD(+) route)
Step 1 of 1: dihydroorotate dehydrogenase (NAD(+)) (EC 1.3.1.14). Genes: pyrD (BCR26_13755, A0A1E5KWH4)
  (S)-dihydroorotate + NAD(+) = orotate + NADH + H(+) [RHEA:13513]
  (S)-dihydroorotate + A = orotate + AH2 [RHEA:18073]

Sub-pathway: UMP from orotate
Step 1 of 2: orotate phosphoribosyltransferase (EC 2.4.2.10). Genes: pyrE (BCR26_13745, A0A1E5KWL3)
  orotidine 5'-phosphate + diphosphate = orotate + 5-phospho-alpha-D-ribose 1-diphosphate [RHEA:10380]
Step 2 of 2: orotidine-5'-phosphate decarboxylase (EC 4.1.1.23). Genes: pyrF (BCR26_13750, A0A1E5KWJ4)
  orotidine 5'-phosphate + H(+) = UMP + CO2 [RHEA:11596]

Not placed at a step:
Other members. Genes: pyrK (BCR26_13760, A0A1E5KWG8)
